Pyrimidine metabolism - Candidatus Tenderia electrophaga
KEGG pathway tee00240
Organism: Candidatus Tenderia electrophaga (Prokaryotes > Bacteria > other Gammaproteobacteria > Tenderia)
Genes are placed on KEGG's reference pathway by orthology. The organism may not use every step.
Class: Metabolism > Nucleotide metabolism

## Pyrimidine ribonucleotide biosynthesis, UMP => UDP/UTP,CDP/CTP (module M00052, complete in this genome)
Step 1: UMP <=> UDP. ATP + UMP <=> ADP + UDP (R00158, EC 2.7.4.22). Catalysed by uridylate kinase: Tel_08035.
Step 2: UDP <=> UTP. ATP + UDP <=> ADP + UTP (R00156, EC 2.7.4.6). Catalysed by nucleoside-diphosphate kinase: Tel_11030.
Step 3: UTP => CTP. ATP + UTP + Ammonia <=> ADP + Orthophosphate + CTP (R00571, EC 6.3.4.2). Catalysed by CTP synthase: pyrG (Tel_08140). Alternatively: ATP + UTP + L-Glutamine + H2O <=> ADP + Orthophosphate + CTP + L-Glutamate (R00573, EC 6.3.4.2). Catalysed by CTP synthase: pyrG.
Step 4: CTP <=> CDP. ATP + CDP <=> ADP + CTP (R00570, EC 2.7.4.6). Catalysed by nucleoside-diphosphate kinase: Tel_11030.

## De novo pyrimidine biosynthesis, glutamine (+ PRPP) => UMP (module M00051, partly present)
Step 1: L-Glutamine => Carbamoyl phosphate. 2 ATP + L-Glutamine + HCO3- + H2O <=> 2 ADP + Orthophosphate + L-Glutamate + Carbamoyl phosphate (R00575, EC 6.3.5.5). Catalysed by carbamoyl-phosphate synthase large subunit: carB (Tel_06210); carbamoyl-phosphate synthase small subunit: Tel_06205.
Step 2: Carbamoyl phosphate => N-Carbamoyl-L-aspartate. Carbamoyl phosphate + L-Aspartate <=> Orthophosphate + N-Carbamoyl-L-aspartate (R01397, EC 2.1.3.2). Catalysed by aspartate carbamoyltransferase catalytic subunit: Tel_01365, Tel_05930.
Step 3: N-Carbamoyl-L-aspartate <=> (S)-Dihydroorotate. (S)-Dihydroorotate + H2O <=> N-Carbamoyl-L-aspartate (R01993, EC 3.5.2.3). Catalysed by dihydroorotase: Tel_01360, Tel_13405.
Step 4: (S)-Dihydroorotate <=> Orotate. (S)-Dihydroorotate + Quinone <=> Orotate + Hydroquinone (R01868, EC 1.3.5.2). Catalysed by dihydroorotate dehydrogenase: Tel_09545.
Step 5: Orotate + 5-Phospho-alpha-D-ribose 1-diphosphate <=> Orotidine 5'-phosphate. Orotidine 5'-phosphate + Diphosphate <=> Orotate + 5-Phospho-alpha-D-ribose 1-diphosphate (R01870, EC 2.4.2.10). Catalysed by orotate phosphoribosyltransferase: pyrE (Tel_03870).
Step 6: Orotidine 5'-phosphate => UMP. Orotidine 5'-phosphate <=> UMP + CO2 (R00965, EC 4.1.1.23). Catalysed by orotidine-5'-phosphate decarboxylase: Tel_08525.

## Pyrimidine deoxyribonucleotide biosynthesis, UDP => dTTP (module M00938, partly present)
Step 1: UDP => dUDP. dUDP + Thioredoxin disulfide + H2O <=> Thioredoxin + UDP (R02018, EC 1.17.4.1). Catalysed by ribonucleoside-diphosphate reductase alpha chain: Tel_15985.
Step 2: dUDP <=> dUTP. ATP + dUDP <=> ADP + dUTP (R02331, EC 2.7.4.6). Catalysed by nucleoside-diphosphate kinase: Tel_11030.
Step 3: dUTP => dUMP. dUTP + H2O <=> dUMP + Diphosphate (R02100, EC 3.6.1.23). Catalysed by dUTP diphosphatase: Tel_03845.
Step 4: dUMP => dTMP. dUMP + 5,10-Methylenetetrahydrofolate <=> Dihydrofolate + dTMP (R02101, EC 2.1.1.45). Catalysed by thymidylate synthase: Tel_14355.
Step 5: dTMP => dTDP. ATP + dTMP <=> ADP + dTDP (R02094, EC 2.7.4.9). Catalysed by dTMP kinase: Tel_09435.
Step 6: dTDP <=> dTTP. ATP + dTDP <=> ADP + dTTP (R02093, EC 2.7.4.6). Catalysed by nucleoside-diphosphate kinase: Tel_11030.

## Deoxyribonucleotide biosynthesis, ADP/GDP/CDP/UDP => dATP/dGTP/dCTP/dUTP (module M00053, partly present)
Step 1: ADP => dADP. dADP + Thioredoxin disulfide + H2O <=> Thioredoxin + ADP (R02017, EC 1.17.4.1). Catalysed by ribonucleoside-diphosphate reductase alpha chain: Tel_15985.
Step 2: dADP => dATP. ATP + dADP <=> ADP + dATP (R01137, EC 2.7.4.6). Catalysed by nucleoside-diphosphate kinase: Tel_11030.
Step 3: New starting compound: GDP => dGDP. dGDP + Thioredoxin disulfide + H2O <=> GDP + Thioredoxin (R02019, EC 1.17.4.1). Catalysed by ribonucleoside-diphosphate reductase alpha chain: Tel_15985.
Step 4: dGDP => dGTP. ATP + dGDP <=> ADP + dGTP (R01857, EC 2.7.4.6). Catalysed by nucleoside-diphosphate kinase: Tel_11030.
Step 5: New starting compound: CDP => dCDP. dCDP + Thioredoxin disulfide + H2O <=> Thioredoxin + CDP (R02024, EC 1.17.4.1). Catalysed by ribonucleoside-diphosphate reductase alpha chain: Tel_15985.
Step 6: dCDP <=> dCTP. ATP + dCDP <=> ADP + dCTP (R02326, EC 2.7.4.6). Catalysed by nucleoside-diphosphate kinase: Tel_11030.
Step 7: New starting compound: UDP => dUDP. Reaction R02018 (Tel_15985), as in step 1 of module M00938.
Step 8: dUDP <=> dUTP. Reaction R02331 (Tel_11030), as in step 2 of module M00938.

## Further reactions
3-Ureidopropionate => beta-Alanine. 3-Ureidopropionate + H2O <=> beta-Alanine + CO2 + Ammonia (R00905, EC 3.5.1.6). Catalysed by beta-ureidopropionase / N-carbamoyl-L-amino-acid hydrolase: Tel_05940.
(R)-3-Ureidoisobutyrate => (R)-3-Amino-2-methylpropanoate. (R)-3-Ureidoisobutyrate + H2O <=> (R)-3-Amino-2-methylpropanoate + CO2 + Ammonia (R04666, EC 3.5.1.6). Catalysed by beta-ureidopropionase / N-carbamoyl-L-amino-acid hydrolase: Tel_05940.
Uracil => UMP. UMP + Diphosphate <=> Uracil + 5-Phospho-alpha-D-ribose 1-diphosphate (R00966, EC 2.4.2.9). Catalysed by pyrimidine operon attenuation protein / uracil phosphoribosyltransferase: Tel_01370.
UMP => Uridine. UMP + H2O <=> Uridine + Orthophosphate (R00963, EC 3.1.3.5). Catalysed by 5'/3'-nucleotidase: Tel_06340.
UMP => Uracil. UMP + H2O <=> Uracil + D-Ribose 5-phosphate (R12955, EC 3.2.2.10). Catalysed by pyrimidine/purine-5'-nucleotide nucleosidase: Tel_05870.
Uridine <=> Uracil. Uridine + Orthophosphate <=> Uracil + alpha-D-Ribose 1-phosphate (R01876, EC 2.4.2.2). Catalysed by purine/pyrimidine-nucleoside phosphorylase: Tel_04605.
dUMP => dUDP. ATP + dUMP <=> ADP + dUDP (R02098, EC 2.7.4.9). Catalysed by dTMP kinase: Tel_09435.
dUMP => Deoxyuridine. dUMP + H2O <=> Deoxyuridine + Orthophosphate (R02102, EC 3.1.3.5). Catalysed by 5'/3'-nucleotidase: Tel_06340.
Deoxyuridine <=> Uracil. Deoxyuridine + Orthophosphate <=> Uracil + 2-Deoxy-D-ribose 1-phosphate (R02484, EC 2.4.2.4). Catalysed by thymidine phosphorylase: Tel_04865.
dTMP => Thymidine. dTMP + H2O <=> Thymidine + Orthophosphate (R01569, EC 3.1.3.5). Catalysed by 5'/3'-nucleotidase: Tel_06340.
dTMP => Thymine. dTMP + H2O <=> Thymine + 2-Deoxy-D-ribose 1-phosphate (R12956, EC 3.2.2.10). Catalysed by pyrimidine/purine-5'-nucleotide nucleosidase: Tel_05870.
Thymidine <=> Thymine + 2-Deoxy-D-ribose 1-phosphate. Thymidine + Orthophosphate <=> Thymine + 2-Deoxy-D-ribose 1-phosphate (R01570, EC 2.4.2.2, 2.4.2.4). Catalysed by thymidine phosphorylase: Tel_04865; purine/pyrimidine-nucleoside phosphorylase: Tel_04605.
dTTP => dTMP. dTTP + H2O <=> dTMP + Diphosphate (R11323, EC 3.6.1.9, 3.6.1.-). Catalysed by nucleoside triphosphate diphosphatase: Tel_01945; nucleoside triphosphate pyrophosphatase: Tel_16190.
UTP => UMP. UTP + H2O <=> UMP + Diphosphate (R00662, EC 3.6.1.9, 3.6.1.-). Catalysed by nucleoside triphosphate diphosphatase: Tel_01945; nucleoside triphosphate pyrophosphatase: Tel_16190.
CTP => CMP. CTP + H2O <=> CMP + Diphosphate (R00515, EC 3.6.1.9, 3.6.1.-). Catalysed by nucleoside triphosphate diphosphatase: Tel_01945; nucleoside triphosphate pyrophosphatase: Tel_16190.
CMP => Cytosine. CMP + H2O <=> Cytosine + D-Ribose 5-phosphate (R00510, EC 3.2.2.10). Catalysed by pyrimidine/purine-5'-nucleotide nucleosidase: Tel_05870.
Cytosine <=> Cytidine. Cytidine + Orthophosphate <=> Cytosine + alpha-D-Ribose 1-phosphate (R02296, EC 2.4.2.2). Catalysed by purine/pyrimidine-nucleoside phosphorylase: Tel_04605.
CMP => Cytidine. CMP + H2O <=> Cytidine + Orthophosphate (R00511, EC 3.1.3.5). Catalysed by 5'/3'-nucleotidase: Tel_06340.
CMP <=> CDP. ATP + CMP <=> ADP + CDP (R00512, EC 2.7.4.25). Catalysed by CMP/dCMP kinase: Tel_08500.
dCMP => Deoxycytidine. dCMP + H2O <=> Deoxycytidine + Orthophosphate (R01664, EC 3.1.3.5). Catalysed by 5'/3'-nucleotidase: Tel_06340.
dCMP <=> dCDP. ATP + dCMP <=> ADP + dCDP (R01665, EC 2.7.4.25). Catalysed by CMP/dCMP kinase: Tel_08500.
2'-Deoxy-5-hydroxymethylcytidine-5'-diphosphate => 2'-Deoxy-5-hydroxymethylcytidine-5'-triphosphate. 2'-Deoxy-5-hydroxymethylcytidine-5'-diphosphate + ATP <=> 2'-Deoxy-5-hydroxymethylcytidine-5'-triphosphate + ADP (R00139, EC 2.7.4.6). Catalysed by nucleoside-diphosphate kinase: Tel_11030.
dCTP => dUTP. dCTP + H2O <=> dUTP + Ammonia (R02325, EC 3.5.4.13). Catalysed by dCTP deaminase: dcd (Tel_04700).
P1,P4-Bis(5'-uridyl) tetraphosphate => UTP. P1,P4-Bis(5'-uridyl) tetraphosphate + H2O <=> UTP + UMP (R00969, EC 3.6.1.17). Catalysed by bis(5'-nucleosidyl)-tetraphosphatase: Tel_03045.
3'-UMP => Uridine. 3'-UMP + H2O <=> Uridine + Orthophosphate (R01877, EC 3.1.3.6). Catalysed by 5'/3'-nucleotidase: Tel_06340.
3'-CMP => Cytidine. 3'-CMP + H2O <=> Cytidine + Orthophosphate (R02370, EC 3.1.3.6). Catalysed by 5'/3'-nucleotidase: Tel_06340.

## Modules complete in this genome
Pyrimidine ribonucleotide biosynthesis, UMP => UDP/UTP,CDP/CTP (M00052)
